A KEGG organism pathway
Organism: Streptococcus macedonicus (Prokaryotes > Bacteria > Bacilli > Streptococcus)
Genes are placed on KEGG's reference pathway by orthology. The organism may not use every step.

## Reaction sequence 1 (genes listed for only part of it)
1) beta-D-Glucose 6-phosphate => D-Glucono-1,5-lactone 6-phosphate. Reaction R02736 or R10907. No gene is listed for this step.
2) D-Glucono-1,5-lactone 6-phosphate => 6-Phospho-D-gluconate. Reaction R02035. No gene is listed for this step.
3) 6-Phospho-D-gluconate => D-Ribulose 5-phosphate. Reaction R01528 or R10221. No gene is listed for this step.
4) D-Ribulose 5-phosphate <=> D-Xylulose 5-phosphate (R01529, EC 5.1.3.1). Catalysed by ribulose-phosphate 3-epimerase: rpe (SMA_1900).
5) From the product of step 3: D-Ribulose 5-phosphate <=> D-Ribose 5-phosphate. D-Ribose 5-phosphate <=> D-Ribulose 5-phosphate (R01056, EC 5.3.1.6). Catalysed by ribose 5-phosphate isomerase A: rpiA (SMA_0844).
6) D-Ribose 5-phosphate + D-Xylulose 5-phosphate <=> Sedoheptulose 7-phosphate + D-Glyceraldehyde 3-phosphate. Sedoheptulose 7-phosphate + D-Glyceraldehyde 3-phosphate <=> D-Ribose 5-phosphate + D-Xylulose 5-phosphate (R01641, EC 2.2.1.1). Catalysed by transketolase: tkt (SMA_0422).
7) Sedoheptulose 7-phosphate + D-Glyceraldehyde 3-phosphate <=> D-Erythrose 4-phosphate + D-Fructose 6-phosphate. Reaction R08575. No gene is listed for this step.
8) D-Erythrose 4-phosphate + D-Xylulose 5-phosphate <=> D-Fructose 6-phosphate + D-Glyceraldehyde 3-phosphate. D-Fructose 6-phosphate + D-Glyceraldehyde 3-phosphate <=> D-Erythrose 4-phosphate + D-Xylulose 5-phosphate (R01067, EC 2.2.1.1). Catalysed by transketolase: tkt.
9) D-Fructose 6-phosphate <=> alpha-D-Glucose 6-phosphate. alpha-D-Glucose 6-phosphate <=> D-Fructose 6-phosphate (R13199, EC 5.3.1.9). Catalysed by glucose-6-phosphate isomerase: pgi (SMA_2064).
10) alpha-D-Glucose 6-phosphate <=> beta-D-Glucose 6-phosphate (R02739, EC 5.3.1.9). Catalysed by glucose-6-phosphate isomerase: pgi.

## Reaction sequence 2 (genes listed for only part of it)
1) D-Ribulose 5-phosphate + Formaldehyde <=> D-arabino-Hex-3-ulose 6-phosphate. Reaction R05338. No gene is listed for this step.
2) D-arabino-Hex-3-ulose 6-phosphate <=> D-Fructose 6-phosphate. Reaction R05339. No gene is listed for this step.
3) D-Fructose 6-phosphate => D-Fructose 1,6-bisphosphate. ATP + D-Fructose 6-phosphate <=> ADP + D-Fructose 1,6-bisphosphate (R00756, EC 2.7.1.11). Catalysed by 6-phosphofructokinase 1: pfkA (SMA_0901).
4) D-Fructose 1,6-bisphosphate <=> D-Glyceraldehyde 3-phosphate. D-Fructose 1,6-bisphosphate <=> Glycerone phosphate + D-Glyceraldehyde 3-phosphate (R01068, EC 4.1.2.13). Catalysed by fructose-bisphosphate aldolase, class II: fba (SMA_0295).

## Further reactions
* D-Ribose 5-phosphate <=> 5-Phospho-alpha-D-ribose 1-diphosphate. ATP + D-Ribose 5-phosphate <=> AMP + 5-Phospho-alpha-D-ribose 1-diphosphate (R01049, EC 2.7.6.1). Catalysed by ribose-phosphate pyrophosphokinase: prs1 (SMA_0023), prs (SMA_0937).
* D-Glyceraldehyde 3-phosphate => 3-Phospho-D-glycerate. D-Glyceraldehyde 3-phosphate + NADP+ + H2O <=> 3-Phospho-D-glycerate + NADPH + H+ (R01058, EC 1.2.1.9). Catalysed by glyceraldehyde-3-phosphate dehydrogenase (NADP+): gapN (SMA_0687).
* alpha-D-Glucose 6-phosphate <=> beta-D-Fructose 6-phosphate (R02740, EC 5.3.1.9). Catalysed by glucose-6-phosphate isomerase: pgi.
* alpha-D-Ribose 1-phosphate <=> D-Ribose 5-phosphate (R01057, EC 5.4.2.2, 5.4.2.7). Catalysed by phosphoglucomutase: pgcA (SMA_1040); phosphopentomutase: deoB (SMA_0845).
* 2-Deoxy-D-ribose 1-phosphate <=> 2-Deoxy-D-ribose 5-phosphate (R02749, EC 5.4.2.7). Catalysed by phosphopentomutase: deoB.
* 2-Deoxy-D-ribose 5-phosphate <=> D-Glyceraldehyde 3-phosphate. 2-Deoxy-D-ribose 5-phosphate <=> D-Glyceraldehyde 3-phosphate + Acetaldehyde (R01066, EC 4.1.2.4). Catalysed by deoxyribose-phosphate aldolase: deoC (SMA_1059).

## Compounds on the reference map, across all species
Pyruvate; D-Glucose; D-Fructose 6-phosphate; D-Ribose 5-phosphate; D-Glyceraldehyde 3-phosphate; 5-Phospho-alpha-D-ribose 1-diphosphate; D-Ribose; 3-Phospho-D-glycerate; D-Glucono-1,5-lactone; D-Ribulose 5-phosphate; 2-Dehydro-3-deoxy-D-gluconate; beta-D-Glucose; D-Xylulose 5-phosphate; D-Gluconic acid; D-Glycerate; D-Erythrose 4-phosphate; 6-Phospho-D-gluconate; D-Fructose 1,6-bisphosphate; D-Glyceraldehyde; alpha-D-Ribose 1-phosphate; 2-Phospho-D-glycerate; alpha-D-Glucose 6-phosphate; 2-Deoxy-D-ribose 1-phosphate; 2-Deoxy-D-ribose 5-phosphate; D-Ribose 1,5-bisphosphate; beta-D-Glucose 6-phosphate; D-Ribulose 1,5-bisphosphate; 6-Phospho-2-dehydro-D-gluconate; D-Glucono-1,5-lactone 6-phosphate; Deoxyribose; Sedoheptulose; 2-Amino-2-deoxy-D-gluconate; 2-Dehydro-3-deoxy-6-phospho-D-gluconate; Sedoheptulose 7-phosphate; D-arabino-Hex-3-ulose 6-phosphate; 2-Keto-D-gluconic acid; D-Glucosaminate-6-phosphate

The pathway described above: Pentose phosphate pathway - Streptococcus macedonicus
KEGG pathway smn00030
Class: Metabolism > Carbohydrate metabolism

The pentose phosphate pathway is a process of glucose turnover that produces NADPH as reducing equivalents and pentoses as essential parts of nucleotides. There are two different phases in the pathway. One is irreversible oxidative phase in which glucose-6P is converted to ribulose-5P by oxidative decarboxylation, and NADPH is generated. The other is reversible non-oxidative phase in which phosphorylated sugars are interconverted to generate xylulose-5P, ribulose-5P, and ribose-5P. Phosphoribosyl pyrophosphate (PRPP) formed from ribose-5P is an activated compound used in the biosynthesis of histidine and purine/pyrimidine nucleotides. This pathway map also shows the Entner-Doudoroff pathway where 6-P-gluconate is dehydrated and then cleaved into pyruvate and glyceraldehyde-3P.

## Modules complete in this genome
* PRPP biosynthesis, ribose-5P => PRPP (M00005)

## Related pathways
* Glycolysis / Gluconeogenesis; Pentose and glucuronate interconversions; Galactose metabolism; Purine metabolism; Pyrimidine metabolism; Histidine metabolism; Glyoxylate and dicarboxylate metabolism; Vitamin B6 metabolism
